One carbon pool by folate - Spirosoma taeanense
KEGG pathway stae00670
Organism: Spirosoma taeanense (Prokaryotes > Bacteria > Bacteroidota > Spirosoma)
Genes are placed on KEGG's reference pathway by orthology. The organism may not use every step.
Only part of this genome's gene assignments is listed here.
Class: Metabolism > Metabolism of cofactors and vitamins

Methionine degradation (module M00035, complete in this genome)
1) L-Methionine => S-Adenosyl-L-methionine. Orthophosphate + Diphosphate + S-Adenosyl-L-methionine <=> ATP + L-Methionine + H2O (R00177, EC 2.5.1.6). Catalysed by S-adenosylmethionine synthetase: HNV11_03425.
2) S-Adenosyl-L-methionine => S-Adenosyl-L-homocysteine. S-Adenosyl-L-methionine + DNA cytosine <=> S-Adenosyl-L-homocysteine + 5-Methylcytosine in DNA (R04858, EC 2.1.1.37). Catalysed by DNA (cytosine-5)-methyltransferase 1: dcm (HNV11_23660).
3) S-Adenosyl-L-homocysteine => L-Homocysteine. S-Adenosyl-L-homocysteine + H2O <=> Adenosine + L-Homocysteine (R00192, EC 3.13.2.1). Catalysed by adenosylhomocysteinase: HNV11_18000.
4) L-Serine + L-Homocysteine => L-Cystathionine. L-Serine + L-Homocysteine <=> L-Cystathionine + H2O (R01290, EC 4.2.1.22). Catalysed by cystathionine beta-synthase: HNV11_02650.

C1-unit interconversion, prokaryotes (module M00140, partly present)
1) Tetrahydrofolate <=> 5,10-Methylenetetrahydrofolate. 5,10-Methylenetetrahydrofolate + Glycine + H2O <=> Tetrahydrofolate + L-Serine (R00945, EC 2.1.2.1). Catalysed by glycine hydroxymethyltransferase: HNV11_20465.
2) 5,10-Methylenetetrahydrofolate <=> 5,10-Methenyltetrahydrofolate. 5,10-Methylenetetrahydrofolate + NADP+ <=> 5,10-Methenyltetrahydrofolate + NADPH (R01220, EC 1.5.1.5). Catalysed by methylenetetrahydrofolate dehydrogenase (NADP+) / methenyltetrahydrofolate cyclohydrolase: HNV11_14190.
3) 5,10-Methenyltetrahydrofolate <=> 10-Formyltetrahydrofolate. 5,10-Methenyltetrahydrofolate + H2O <=> 10-Formyltetrahydrofolate + H+ (R01655, EC 3.5.4.9). Catalysed by methylenetetrahydrofolate dehydrogenase (NADP+) / methenyltetrahydrofolate cyclohydrolase: HNV11_14190.
4) 10-Formyltetrahydrofolate <=> Tetrahydrofolate. Reaction R00943.

Further reactions
- L-Cystathionine => L-Cysteine. L-Cystathionine + H2O <=> L-Cysteine + Ammonia + 2-Oxobutanoate (R01001, EC 4.4.1.1). Catalysed by cystathionine gamma-lyase: HNV11_22670.
- 5-Methyltetrahydrofolate <=> Tetrahydrofolate. 5-Methyltetrahydrofolate + L-Homocysteine <=> Tetrahydrofolate + L-Methionine (R00946, EC 2.1.1.13). Catalysed by 5-methyltetrahydrofolate--homocysteine methyltransferase: metH (HNV11_17690).
- Tetrahydrofolate <=> 5,10-Methylenetetrahydrofolate. [Protein]-S8-aminomethyldihydrolipoyllysine + Tetrahydrofolate <=> Dihydrolipoylprotein + 5,10-Methylenetetrahydrofolate + Ammonia (R04125, EC 2.1.2.10). Catalysed by glycine cleavage system T protein (aminomethyltransferase): gcvT (HNV11_03140).
- 5,10-Methylenetetrahydrofolate <=> Dihydrofolate. dUMP + 5,10-Methylenetetrahydrofolate <=> Dihydrofolate + dTMP (R02101, EC 2.1.1.45). Catalysed by thymidylate synthase: HNV11_15545.
- Dihydrofolate <=> Tetrahydrofolate. Tetrahydrofolate + NAD+ <=> Dihydrofolate + NADH + H+ (R00936, EC 1.5.1.3). Catalysed by dihydrofolate reductase: HNV11_05110.
- Dihydrofolate <=> Tetrahydrofolate. Tetrahydrofolate + NADP+ <=> Dihydrofolate + NADPH + H+ (R00939, EC 1.5.1.3). Catalysed by dihydrofolate reductase: HNV11_05110.
- 5,10-Methylenetetrahydrofolate => 5-Methyltetrahydrofolate. 5-Methyltetrahydrofolate + NAD+ <=> 5,10-Methylenetetrahydrofolate + NADH + H+ (R07168, EC 1.5.1.54). Catalysed by methylenetetrahydrofolate reductase (NADH): metF (HNV11_14860).
- 5,10-Methenyltetrahydrofolate => Folinic acid. Folinic acid <=> 5,10-Methenyltetrahydrofolate + H2O (R02300, EC 2.1.2.10). Catalysed by glycine cleavage system T protein (aminomethyltransferase): gcvT.
- Folinic acid => 5,10-Methenyltetrahydrofolate. ATP + Folinic acid + H+ <=> ADP + Orthophosphate + 5,10-Methenyltetrahydrofolate (R02301, EC 6.3.3.2). Catalysed by 5-formyltetrahydrofolate cyclo-ligase: HNV11_22140.
- 5,10-Methenyltetrahydrofolate => Tetrahydrofolate. 5'-Phosphoribosylglycinamide + 5,10-Methenyltetrahydrofolate + H2O <=> 5'-Phosphoribosyl-N-formylglycinamide + Tetrahydrofolate (R04326, EC 2.1.2.2). Catalysed by phosphoribosylglycinamide formyltransferase 1: purN (HNV11_02030).
- 10-Formyltetrahydrofolate => Tetrahydrofolate. 10-Formyltetrahydrofolate + H2O <=> Formate + Tetrahydrofolate (R00944, EC 3.5.1.10). Catalysed by formyltetrahydrofolate deformylase: purU (HNV11_21830).
- 10-Formyltetrahydrofolate <=> Tetrahydrofolate. 10-Formyltetrahydrofolate + 5'-Phosphoribosylglycinamide <=> Tetrahydrofolate + 5'-Phosphoribosyl-N-formylglycinamide (R04325, EC 2.1.2.2). Catalysed by phosphoribosylglycinamide formyltransferase 1: purN.
- 10-Formyltetrahydrofolate <=> Tetrahydrofolate. 10-Formyltetrahydrofolate + 1-(5'-Phosphoribosyl)-5-amino-4-imidazolecarboxamide <=> Tetrahydrofolate + 1-(5'-Phosphoribosyl)-5-formamido-4-imidazolecarboxamide (R04560, EC 2.1.2.3). Catalysed by phosphoribosylaminoimidazolecarboxamide formyltransferase / IMP cyclohydrolase: purH (HNV11_22815).
- Folate => Tetrahydrofolate. Tetrahydrofolate + 2 NAD+ <=> Folate + 2 NADH + 2 H+ (R00937, EC 1.5.1.3). Catalysed by dihydrofolate reductase: HNV11_05110.
- Folate => Tetrahydrofolate. Tetrahydrofolate + 2 NADP+ <=> Folate + 2 NADPH + 2 H+ (R00940, EC 1.5.1.3). Catalysed by dihydrofolate reductase: HNV11_05110.
- Folate <=> Dihydrofolate. Dihydrofolate + NAD+ <=> Folate + NADH + H+ (R02235, EC 1.5.1.3). Catalysed by dihydrofolate reductase: HNV11_05110.
- Folate <=> Dihydrofolate. Dihydrofolate + NADP+ <=> Folate + NADPH + H+ (R02236, EC 1.5.1.3). Catalysed by dihydrofolate reductase: HNV11_05110.

Other genes on the map
- gcvP (HNV11_21185): aminomethyl-transferring glycine dehydrogenase [K00281; EC 1.4.4.2]
- lpdA (HNV11_03360): dihydrolipoyl dehydrogenase [K00382; EC 1.8.1.4]
- lpdA (HNV11_21285): dihydrolipoyl dehydrogenase [K00382; EC 1.8.1.4]
- gcvH (HNV11_02930): glycine cleavage system protein GcvH [K02437]

Modules complete in this genome
- Tetrahydrofolate biosynthesis, GTP => THF (M00126)
- Methionine degradation (M00035)
- Cysteine biosynthesis, homocysteine + serine => cysteine (M00338)
- Glycine cleavage system (M00621)
